EIF5A hypusination in Eleutherodactylus coqui

Class: Protein modification. Proteins placed by automatic annotation (unreviewed entries).

Member: deoxyhypusine monooxygenase (EC 1.14.99.29). Genes: DOHH (GDO78_013795, A0A8J6JXT5)
  [eIF5A protein]-deoxyhypusine + AH2 + O2 = [eIF5A protein]-hypusine + A + H2O [RHEA:14101]
